Organism: Suttonella indologenes. Proteins placed by automatic annotation (unreviewed entries).

Sub-pathway: ppGpp from GDP
Step 1 of 1: guanosine-3',5'-bis(diphosphate) 3'-diphosphatase (EC 3.1.7.2). Genes: spoT (NCTC10717_00213, A0A380MI84)
  guanosine 3',5'-bis(diphosphate) + H2O = GDP + diphosphate + H(+) [RHEA:14253]

Pathway: ppGpp biosynthesis (purine metabolism) in Suttonella indologenes.
